Pyruvate metabolism in Gardnerella piotii
Subsystem of 2792977.4 (emmamglass/bacterialvaginosis_interactions), a genome-scale metabolic model of Gardnerella piotii. It holds 4 reactions and 4 genes.
The model file names no subsystems; reactions are grouped by the subsystem or pathway that their identifiers have in BiGG, VMH, KEGG or MetaCyc, so a group may be only a fragment of its pathway.
Identifiers like gvg:HMPREF0421_20633 are KEGG genes, often of other species, which seem to stand in for this genome's matching genes.

- CoA + Pyruvate <=> Formate + Acetyl-CoA in the cytosol. Pyruvate Formate Lyase (EC 2.3.1.54), encoded by gvg:HMPREF0421_20633.
- (R)-S-Lactoylglutathione + H2O <=> GSH + D-Lactate + H+ in the cytosol. Glyoxalase Ii (EC 3.1.2.6), encoded by ptt:VY86_02615.
- NTP + Pyruvate <=> NDP + Phosphoenolpyruvate + H+ in the cytosol. NTP:pyruvate O2-phosphotransferase (EC 2.7.1.40), encoded by gvg:HMPREF0421_20976.
- H2O + CO2 + Phosphoenolpyruvate <=> Phosphate + Oxaloacetate + H+ in the cytosol. Phosphoenolpyruvate Carboxylase (EC 4.1.1.31), encoded by gvh:HMPREF9231_0029.

Genes: gvg:HMPREF0421_20633, ptt:VY86_02615, gvg:HMPREF0421_20976, gvh:HMPREF9231_0029